Organism: Aeoliella mucimassa. Proteins placed by automatic annotation (unreviewed entries).

Sub-pathway: phenylpyruvate from prephenate
Step 1 of 1: prephenate dehydratase (EC 4.2.1.51); chorismate mutase (EC 5.4.99.5). Genes: pheA (Pan181_40860, A0A518ASZ7)
  prephenate + H(+) = 3-phenylpyruvate + CO2 + H2O [RHEA:21648]
  chorismate = prephenate [RHEA:13897]

Pathway: L-phenylalanine biosynthesis (amino-acid biosynthesis) in Aeoliella mucimassa.
